Alternate Carbon Metabolism in Komagataella phaffii GS115
Subsystem of iMT1026V3 (YeastsModels), a genome-scale metabolic model of Komagataella phaffii GS115. It holds 6 reactions and 4 genes.

reaction | equation | compartment | EC | gene rule | PMID
SBTD_L: L-sorbitol dehydrogenase (L-sorbose-producing) | NAD+ + L-Sorbitol => H+ + NADH + L-Sorbose | cytosol | 1.1.1.14 | PAS_chr1-1_0490 | -
SBTR: D-sorbitol reductase | H+ + D-Glucose + NADPH => NADP + D-Sorbitol | cytosol | 1.1.1.21 | PAS_chr3_0744 | -
SBTD_D2: D-sorbitol dehydrogenase (D-fructose producing) | NAD+ + D-Sorbitol => H+ + NADH + D-Fructose | cytosol | 1.1.1.14 | PAS_chr1-1_0490 | -
GLYOXm: hydroxyacylglutathione hydrolase, mitochondrial | H2O + (R)-S-Lactoylglutathione => H+ + Reduced glutathione + D-Lactate | mitochondria | 3.1.2.6 | PAS_chr3_0783 | -
BTDD_RR: (R,R)-butanediol dehydrogenase | NAD+ + BDOH <=> H+ + NADH + (R)-Acetoin | cytosol | 1.1.1.4 | PAS_chr1-1_0490 | -
ACALDCD: Acetaldehyde condensation | 2 Acetaldehyde => (R)-Acetoin | cytosol | - | PAS_chr3_0188 | -

Genes: PAS_chr1-1_0490, PAS_chr3_0744, PAS_chr3_0783, PAS_chr3_0188